Mettl3
Organism: Mus musculus (translated from human by orthology)
Evidence: text mining, prediction, high-throughput screens or automatic expansion of pathway diagrams; not curated as such by hand
Identifier: Q8C3P7
Protein name: N(6)-adenosine-methyltransferase catalytic subunit METTL3

Text-mined or predicted regulation:
1. Phosphorylation at Ser48 by Nek3 [PhosphoNetworks]
2. Phosphorylation at Thr54 by Wee1 [PhosphoNetworks]
3. Phosphorylation at Ser219 by Nek3 [PhosphoNetworks]